Pathway: Tyrosine metabolism - Neoarius graeffei (lesser salmon catfish)
KEGG pathway ngra00350
Organism: Neoarius graeffei (lesser salmon catfish) (Eukaryotes > Animals > Fishes > Siluriformes)
The steps and any description are KEGG's general ones. This genome's genes are matched to them by orthology.
Class: Metabolism > Amino acid metabolism

[Tyrosine degradation, tyrosine => homogentisate (module M00044, complete in this genome)]
(1) L-Tyrosine => 3-(4-Hydroxyphenyl)pyruvate. L-Tyrosine + 2-Oxoglutarate <=> 3-(4-Hydroxyphenyl)pyruvate + L-Glutamate (R00734, EC 2.6.1.1, 2.6.1.5). Catalysed by tyrosine aminotransferase: tat (132887435); aspartate aminotransferase, cytoplasmic: got1 (132889416), got1l1 (132892880); aspartate aminotransferase, mitochondrial: got2a (132888029). Alternatively: L-Tyrosine + H2O + Oxygen <=> 3-(4-Hydroxyphenyl)pyruvate + Ammonia + Hydrogen peroxide (R00729, EC 1.4.3.2). Catalysed by L-amino-acid oxidase: 132901438, 132901439, 132901440.
(2) 3-(4-Hydroxyphenyl)pyruvate => Homogentisate. 3-(4-Hydroxyphenyl)pyruvate + Oxygen <=> Homogentisate + CO2 (R02521, EC 1.13.11.27). Catalysed by 4-hydroxyphenylpyruvate dioxygenase: hpda (132875428), hpdb (132892410).
(3) Homogentisate => 4-Maleylacetoacetate. Homogentisate + Oxygen <=> 4-Maleylacetoacetate (R02519, EC 1.13.11.5). Catalysed by homogentisate 1,2-dioxygenase: hgd (132867040).
(4) 4-Maleylacetoacetate <=> 4-Fumarylacetoacetate (R03181, EC 5.2.1.2). Catalysed by maleylacetoacetate isomerase: gstz1 (132894438).
(5) 4-Fumarylacetoacetate => Acetoacetate + Fumarate. Acetoacetate + Fumarate <=> 4-Fumarylacetoacetate + H2O (R01364, EC 3.7.1.2). Catalysed by fumarylacetoacetase: fah (132899328).

[Catecholamine biosynthesis, tyrosine => dopamine => noradrenaline => adrenaline (module M00042, complete in this genome)]
(1) L-Tyrosine => 3,4-Dihydroxy-L-phenylalanine. L-Tyrosine + Oxygen <=> 3,4-Dihydroxy-L-phenylalanine + H2O (R00731, EC 1.14.18.1). Catalysed by tyrosinase: 132873364, tyr (132900940). Alternatively: Tetrahydrobiopterin + L-Tyrosine + Oxygen <=> 3,4-Dihydroxy-L-phenylalanine + Dihydrobiopterin + H2O (R01815, EC 1.14.16.2). Catalysed by tyrosine 3-monooxygenase: th2 (132869917), th (132874133).
(2) 3,4-Dihydroxy-L-phenylalanine => Dopamine. 3,4-Dihydroxy-L-phenylalanine <=> Dopamine + CO2 (R02080, EC 4.1.1.28). Catalysed by aromatic-L-amino-acid/L-tryptophan decarboxylase: ddc (132885869).
(3) Dopamine => L-Noradrenaline. Dopamine + 2 Ascorbate + Oxygen <=> L-Noradrenaline + 2 Monodehydroascorbate + H2O (R02535, EC 1.14.17.1). Catalysed by dopamine beta-monooxygenase: dbh (132873414).
(4) L-Noradrenaline => L-Adrenaline. S-Adenosyl-L-methionine + L-Noradrenaline <=> S-Adenosyl-L-homocysteine + L-Adrenaline (R02533, EC 2.1.1.28). Catalysed by phenylethanolamine N-methyltransferase: 132898668.

[Thyroid hormone biosynthesis, tyrosine => triiodothyronine/thyroxine (module M00043, complete in this genome)]
(1) L-Tyrosine => 3-Iodo-L-tyrosine. Hydroiodic acid + 3-Iodo-L-tyrosine <=> Iodine + L-Tyrosine (R03539, EC 1.11.1.8). Catalysed by thyroid peroxidase: epx (132881726), tpo (132893672).
(2) 3-Iodo-L-tyrosine => 3,5-Diiodo-L-tyrosine. Hydroiodic acid + 3,5-Diiodo-L-tyrosine <=> 3-Iodo-L-tyrosine + Iodine (R03973, EC 1.11.1.8). Catalysed by thyroid peroxidase: epx, tpo.
(3) 3,5-Diiodo-L-tyrosine => Triiodothyronine. 3-Iodo-L-tyrosine + 3,5-Diiodo-L-tyrosine + Hydrogen peroxide <=> Triiodothyronine + Dehydroalanine + 2 H2O (R03953, EC 1.11.1.8). Catalysed by thyroid peroxidase: epx, tpo.
(4) From the product of step 2: 3,5-Diiodo-L-tyrosine => Thyroxine. 2 3,5-Diiodo-L-tyrosine + Hydrogen peroxide <=> Thyroxine + Dehydroalanine + 2 H2O (R03208, EC 1.11.1.8). Catalysed by thyroid peroxidase: epx, tpo.

[Further reactions]
3,4-Dihydroxyphenylacetaldehyde => 3,4-Dihydroxyphenylacetate. 3,4-Dihydroxyphenylacetaldehyde + NAD+ + H2O <=> 3,4-Dihydroxyphenylacetate + NADH + H+ (R03300, EC 1.2.1.5). Catalysed by aldehyde dehydrogenase (NAD(P)+): aldh3b1 (132868444).
3,4-Dihydroxyphenylacetate => Homovanillate. S-Adenosyl-L-methionine + 3,4-Dihydroxyphenylacetate <=> S-Adenosyl-L-homocysteine + Homovanillate (R03304, EC 2.1.1.6). Catalysed by catechol O-methyltransferase: 132890503, comta (132892622).
3,4-Dihydroxyphenylacetaldehyde => 3,4-Dihydroxyphenylacetate. 3,4-Dihydroxyphenylacetaldehyde + NADP+ + H2O <=> 3,4-Dihydroxyphenylacetate + NADPH + H+ (R03302, EC 1.2.1.5). Catalysed by aldehyde dehydrogenase (NAD(P)+): aldh3b1.
L-Dopachrome <=> 5,6-Dihydroxyindole-2-carboxylate (R03673, EC 5.3.3.12). Catalysed by dopachrome tautomerase: dct (132896426).
5,6-Dihydroxyindole-2-carboxylate => 5,6-Indolequinone-2-carboxylic acid. 2 5,6-Dihydroxyindole-2-carboxylate + Oxygen <=> 2 5,6-Indolequinone-2-carboxylic acid + 2 H2O (R08965, EC 1.14.18.-). Catalysed by tyrosinase-related protein 1: tyrp1b (132882745), 132883424.
5,6-Dihydroxyindole => Indole-5,6-quinone. 2 5,6-Dihydroxyindole + Oxygen <=> 2 Indole-5,6-quinone + 2 H2O (R04884, EC 1.14.18.1). Catalysed by tyrosinase: 132873364, tyr.
L-Tyrosine => Tyramine. L-Tyrosine <=> Tyramine + CO2 (R00736, EC 4.1.1.28). Catalysed by aromatic-L-amino-acid/L-tryptophan decarboxylase: ddc.
Tyramine => 4-Hydroxyphenylacetaldehyde. Tyramine + H2O + Oxygen <=> 4-Hydroxyphenylacetaldehyde + Ammonia + Hydrogen peroxide (R02382, EC 1.4.3.21, 1.4.3.4). Catalysed by monoamine oxidase: si:ch211-127i16.2 (132873353), maoa (132891820); primary-amine oxidase: 132868919, 132869103, 132869348, 132869349.
4-Hydroxyphenylacetaldehyde <=> 4-Hydroxyphenylacetate. 4-Hydroxyphenylacetaldehyde + NAD+ + H2O <=> 4-Hydroxyphenylacetate + NADH + H+ (R02695, EC 1.2.1.5). Catalysed by aldehyde dehydrogenase (NAD(P)+): aldh3b1.
3-Fumarylpyruvate => Pyruvate + Fumarate. 3-Fumarylpyruvate + H2O <=> Fumarate + Pyruvate (R01085, EC 3.7.1.5). Catalysed by acylpyruvate hydrolase: fahd1 (132868606).
Gentisate aldehyde => 2,5-Dihydroxybenzoate. 2,5-Dihydroxybenzoate + Hydrogen peroxide <=> Gentisate aldehyde + Oxygen + H2O (R02657, EC 1.2.3.1). Catalysed by aldehyde oxidase: 132874737, 132875273.
4-Hydroxyphenylacetaldehyde <=> 4-Hydroxyphenylacetate. 4-Hydroxyphenylacetaldehyde + NADP+ + H2O <=> 4-Hydroxyphenylacetate + NADPH + H+ (R02697, EC 1.2.1.5). Catalysed by aldehyde dehydrogenase (NAD(P)+): aldh3b1.
L-Tyrosine => Dopaquinone. 3,4-Dihydroxy-L-phenylalanine + L-Tyrosine + Oxygen <=> Dopaquinone + 3,4-Dihydroxy-L-phenylalanine + H2O (R02078, EC 1.14.18.1). Catalysed by tyrosinase: 132873364, tyr.
3-(4-Hydroxyphenyl)pyruvate <=> 2-Hydroxy-3-(4-hydroxyphenyl)propenoate (R03342, EC 5.3.2.1). Catalysed by phenylpyruvate tautomerase: mif (132890055).
Dopamine => 3,4-Dihydroxyphenylacetaldehyde. Dopamine + H2O + Oxygen <=> 3,4-Dihydroxyphenylacetaldehyde + Ammonia + Hydrogen peroxide (R04300, EC 1.4.3.21, 1.4.3.4). Catalysed by monoamine oxidase: si:ch211-127i16.2, maoa; primary-amine oxidase: 132868919, 132869103, 132869348, 132869349.
Dopamine => 3-Methoxytyramine. S-Adenosyl-L-methionine + Dopamine <=> S-Adenosyl-L-homocysteine + 3-Methoxytyramine (R04301, EC 2.1.1.6). Catalysed by catechol O-methyltransferase: 132890503, comta.
3-Methoxytyramine => 3-Methoxy-4-hydroxyphenylacetaldehyde. 3-Methoxytyramine + H2O + Oxygen <=> 3-Methoxy-4-hydroxyphenylacetaldehyde + Hydrogen peroxide + Ammonia (R04890, EC 1.4.3.4). Catalysed by monoamine oxidase: si:ch211-127i16.2, maoa.
3-Methoxy-4-hydroxyphenylacetaldehyde => Homovanillate. 3-Methoxy-4-hydroxyphenylacetaldehyde + NAD+ + H2O <=> Homovanillate + NADH + H+ (R04888, EC 1.2.1.5). Catalysed by aldehyde dehydrogenase (NAD(P)+): aldh3b1.
3-Methoxy-4-hydroxyphenylacetaldehyde => Homovanillate. 3-Methoxy-4-hydroxyphenylacetaldehyde + NADP+ + H2O <=> Homovanillate + NADPH + H+ (R04889, EC 1.2.1.5). Catalysed by aldehyde dehydrogenase (NAD(P)+): aldh3b1.
L-Noradrenaline => 3,4-Dihydroxymandelaldehyde. L-Noradrenaline + H2O + Oxygen <=> 3,4-Dihydroxymandelaldehyde + Ammonia + Hydrogen peroxide (R02532, EC 1.4.3.4). Catalysed by monoamine oxidase: si:ch211-127i16.2, maoa.
3,4-Dihydroxymandelaldehyde <=> 3,4-Dihydroxymandelate. 3,4-Dihydroxymandelaldehyde + NAD+ + H2O <=> 3,4-Dihydroxymandelate + NADH + H+ (R04882, EC 1.2.1.5). Catalysed by aldehyde dehydrogenase (NAD(P)+): aldh3b1.
3,4-Dihydroxymandelate <=> 3-Methoxy-4-hydroxymandelate. S-Adenosyl-L-methionine + 3,4-Dihydroxymandelate <=> S-Adenosyl-L-homocysteine + 3-Methoxy-4-hydroxymandelate (R04887, EC 2.1.1.6). Catalysed by catechol O-methyltransferase: 132890503, comta.
3,4-Dihydroxymandelaldehyde <=> 3,4-Dihydroxymandelate. 3,4-Dihydroxymandelaldehyde + NADP+ + H2O <=> 3,4-Dihydroxymandelate + NADPH + H+ (R04883, EC 1.2.1.5). Catalysed by aldehyde dehydrogenase (NAD(P)+): aldh3b1.
L-Noradrenaline => L-Normetanephrine. S-Adenosyl-L-methionine + L-Noradrenaline <=> S-Adenosyl-L-homocysteine + L-Normetanephrine (R02534, EC 2.1.1.6). Catalysed by catechol O-methyltransferase: 132890503, comta.
L-Normetanephrine => 3-Methoxy-4-hydroxyphenylglycolaldehyde. L-Normetanephrine + H2O + Oxygen <=> 3-Methoxy-4-hydroxyphenylglycolaldehyde + Ammonia + Hydrogen peroxide (R04893, EC 1.4.3.4). Catalysed by monoamine oxidase: si:ch211-127i16.2, maoa.
3-Methoxy-4-hydroxyphenylglycolaldehyde => 3-Methoxy-4-hydroxymandelate. 3-Methoxy-4-hydroxyphenylglycolaldehyde + NAD+ + H2O <=> 3-Methoxy-4-hydroxymandelate + NADH + H+ (R04891, EC 1.2.1.5). Catalysed by aldehyde dehydrogenase (NAD(P)+): aldh3b1.
3-Methoxy-4-hydroxyphenylglycolaldehyde => 3-Methoxy-4-hydroxymandelate. 3-Methoxy-4-hydroxyphenylglycolaldehyde + NADP+ + H2O <=> 3-Methoxy-4-hydroxymandelate + NADPH + H+ (R04892, EC 1.2.1.5). Catalysed by aldehyde dehydrogenase (NAD(P)+): aldh3b1.
L-Adrenaline => 3,4-Dihydroxymandelaldehyde. L-Adrenaline + H2O + Oxygen <=> 3,4-Dihydroxymandelaldehyde + Methylamine + Hydrogen peroxide (R02919, EC 1.4.3.4). Catalysed by monoamine oxidase: si:ch211-127i16.2, maoa.
L-Adrenaline => L-Metanephrine. S-Adenosyl-L-methionine + L-Adrenaline <=> S-Adenosyl-L-homocysteine + L-Metanephrine (R02920, EC 2.1.1.6). Catalysed by catechol O-methyltransferase: 132890503, comta.
L-Metanephrine => 3-Methoxy-4-hydroxyphenylglycolaldehyde. L-Metanephrine + H2O + Oxygen <=> 3-Methoxy-4-hydroxyphenylglycolaldehyde + Hydrogen peroxide + Methylamine (R04894, EC 1.4.3.4). Catalysed by monoamine oxidase: si:ch211-127i16.2, maoa.
3,4-Dihydroxyphenylethyleneglycol <=> 3,4-Dihydroxymandelaldehyde. 3,4-Dihydroxyphenylethyleneglycol + NAD+ <=> 3,4-Dihydroxymandelaldehyde + NADH + H+ (R04880, EC 1.1.1.1). Catalysed by S-(hydroxymethyl)glutathione dehydrogenase / alcohol dehydrogenase: 132889319, 132890390, 132890391, 132890392, 132890393, 132890394, 132890395, 132890396, 132890397, 132890398, adh5 (132890403).
3,4-Dihydroxyphenylethyleneglycol => 3-Methoxy-4-hydroxyphenylethyleneglycol. S-Adenosyl-L-methionine + 3,4-Dihydroxyphenylethyleneglycol <=> S-Adenosyl-L-homocysteine + 3-Methoxy-4-hydroxyphenylethyleneglycol (R04881, EC 2.1.1.6). Catalysed by catechol O-methyltransferase: 132890503, comta.

[Modules complete in this genome]
Thyroid hormone biosynthesis, tyrosine => triiodothyronine/thyroxine (M00043)
Catecholamine biosynthesis, tyrosine => dopamine => noradrenaline => adrenaline (M00042)
Tyrosine degradation, tyrosine => homogentisate (M00044)
